RNA processing > RNA surveillance > exosome complex > associated co-factor activities > regulatory cofactor (RST1)
Capsicum annuum, MapMan bin assignment (PLAZA 5.0)

Identifier: 16.4.1.2.7
Parent bin: RNA processing > RNA surveillance > exosome complex > associated co-factor activities

Genes assigned to this bin (1):
- CAN.G473.4
